Nucleotide metabolism

Organism: Lolium perenne
Source: Plant Reactome R-LPR-5655149; GO: nucleotide metabolic process (GO:0009117)

Inferred computationally, by protein orthology, from the curated rice pathway; names of forms and residue numbers follow that pathway's proteins.

Parent pathway: Metabolism and regulation
Child pathways:
- PRPP biosynthesis I
- Ureide biosynthesis

Genes (sub-pathways included) (10): KYUSg_chr2.10585, KYUSg_chr3.33642, KYUSg_chr6.29904, LOC127292581, LOC127294219, LOC127299692, LOC127306428, LOC127312961, LOC127326103, LOC127343643